N(7)-methylguanine-tRNA biosynthesis in Flagellimonas allohymeniacidonis

Class: tRNA modification. Proteins placed by automatic annotation (unreviewed entries).

Member: tRNA (guanine(46)-N(7))-methyltransferase (EC 2.1.1.33). Genes: trmB (EW142_15020, A0A4V2HSJ2)
  guanosine(46) in tRNA + S-adenosyl-L-methionine = N(7)-methylguanosine(46) in tRNA + S-adenosyl-L-homocysteine [RHEA:42708]
